Organism: Talaromyces stipitatus ATCC 10500. Proteins placed by automatic annotation (unreviewed entries).

Member: D-xylose reductase (NADH) (EC 1.1.1.430); D-xylose reductase [NAD(P)H] (EC 1.1.1.307); D-xylose reductase (NADPH) (EC 1.1.1.431). Genes: TSTA_018830 (B8MH03)
  xylitol + NAD(+) = D-xylose + NADH + H(+) [RHEA:27441]
  xylitol + NADP(+) = D-xylose + NADPH + H(+) [RHEA:27445]

Pathway: D-xylose degradation (carbohydrate metabolism) in Talaromyces stipitatus ATCC 10500.
